A KEGG organism pathway
Organism: Roseimaritima ulvae (Prokaryotes > Bacteria > Planctomycetota > Roseimaritima)
Derived from the reference map by orthology, which does not show that the pathway is active here.

Interactions and regulation (reference wiring, genes placed by orthology):
- yvqK activates Cob(II)alamin by binding.

Genes:
- yvqK (UC8_49700): Cob(I)yrinic acid a,c-diamide adenosyltransferase [K00798; EC 2.5.1.17]
- metH (UC8_57890): Methionine synthase [K00548; EC 2.1.1.13]

The pathway described above: Cobalamin transport and metabolism - Roseimaritima ulvae
KEGG pathway rul04980
Class: Organismal Systems > Digestive system
